A KEGG organism pathway
Organism: Moraxella nasibovis (Prokaryotes > Bacteria > other Gammaproteobacteria > Moraxella)
Genes are placed on KEGG's reference pathway by orthology. The organism may not use every step.

Interactions and regulation (reference wiring, genes placed by orthology):
- Key: -> activation, -| inhibition, => induced expression, =| repressed expression, --- binding, -+- dissociation, ..> indirect effect, -/- lost interaction, ... state change.
- Orthophosphate is linked to LU290_02870 [phoR] (relation type not given)
- LU290_02870 [phoR] -> phoB (phosphorylation)
- Potassium cation is linked to LU290_01655 [envZ] (relation type not given)
- LU290_01655 [envZ] -> ompR (phosphorylation)
- LU290_01650 [rstB] -> LU290_01645 [rstA] (phosphorylation)
- creC -> LU290_10385 [creB] (phosphorylation)
- LU290_09845 [barA] -> LU290_05335 [uvrY] (phosphorylation)

Genes:
- LU290_02870: phosphate regulon sensor protein PhoR [K07636; EC 2.7.13.3]
- phoB (LU290_02865): phosphate regulon transcriptional regulator PhoB [K07657]
- pstS (LU290_02845): phosphate ABC transporter substrate-binding protein PstS [K02040]
- LU290_01655: ATP-binding protein [K07638; EC 2.7.13.3]
- ompR (LU290_00280): two-component system response regulator OmpR [K07659]
- LU290_01650: ATP-binding protein [K07639; EC 2.7.13.3]
- LU290_01645: winged helix-turn-helix domain-containing protein [K07661]
- LU290_00675: trypsin-like peptidase domain-containing protein [K04771; EC 3.4.21.107]
- creC (LU290_10390): two-component system sensor histidine kinase CreC [K07641; EC 2.7.13.3]
- LU290_10385: response regulator [K07663]
- LU290_07525: tripartite tricarboxylate transporter permease [K07793]
- LU290_07530: tripartite tricarboxylate transporter TctB family protein [K07794]
- LU290_07535: tripartite tricarboxylate transporter substrate binding protein [K07795]
- dnaA (LU290_00005): chromosomal replication initiator protein DnaA [K02313]
- LU290_05690: M15 family metallopeptidase [K07260; EC 3.4.17.14]
- LU290_00925: FepA family TonB-dependent siderophore receptor [K19611]
- LU290_10350: LytTR family transcriptional regulator DNA-binding domain-containing protein [K08083]
- LU290_09845: ATP-binding protein [K07678; EC 2.7.13.3]
- LU290_05335: response regulator [K07689]
- glnD (LU290_01345): [protein-PII] uridylyltransferase [K00990; EC 2.7.7.59]
- glnA (LU290_04255): type I glutamate--ammonia ligase [K01915; EC 6.3.1.2]
- glnA (LU290_08150): type I glutamate--ammonia ligase [K01915; EC 6.3.1.2]
- LU290_04710: acetyl-CoA C-acetyltransferase [K00626; EC 2.3.1.9]
- LU290_01935: pilin [K02650]
- LU290_01060: amino acid ABC transporter ATP-binding protein [K10004; EC 7.4.2.1]
- LU290_01055: ABC transporter permease subunit [K10002]
- LU290_01050: amino acid ABC transporter permease [K10003]
- LU290_01045: glutamate/aspartate ABC transporter substrate-binding protein [K10001]
- petA (LU290_06490): ubiquinol-cytochrome c reductase iron-sulfur subunit [K00411; EC 7.1.1.8]
- LU290_06495: cytochrome bc complex cytochrome b subunit [K00412]
- LU290_06500: cytochrome c1 [K00413]
- ccoN (LU290_02705): cytochrome-c oxidase, cbb3-type subunit I [K00404; EC 7.1.1.9]
- ccoO (LU290_02710): cytochrome-c oxidase, cbb3-type subunit II [K00405]
- LU290_02715: cbb3-type cytochrome c oxidase subunit 3 [K00407]
- ccoP (LU290_02720): cytochrome-c oxidase, cbb3-type subunit III [K00406]
- LU290_03595: cytochrome ubiquinol oxidase subunit I [K00425; EC 7.1.1.7]
- cydB (LU290_03600): cytochrome d ubiquinol oxidase subunit II [K00426; EC 7.1.1.7]
- cydX (LU290_03605): cytochrome bd-I oxidase subunit CydX [K00424; EC 7.1.1.7]
- LU290_00330: polysaccharide export protein [K01991]
- LU290_02825: low molecular weight phosphotyrosine protein phosphatase [K25307; EC 3.1.3.48]

Name of this pathway: Two-component system - Moraxella nasibovis
KEGG pathway mnj02020
Class: Environmental Information Processing > Signal transduction

Two-component signal transduction systems enable bacteria to sense, respond, and adapt to changes in their environment or in their intracellular state. Each two-component system consists of a sensor protein-histidine kinase (HK) and a response regulator (RR). In the prototypical two-component pathway, the sensor HK phosphorylates its own conserved His residue in response to a signal(s) in the environment. Subsequently, the phosphoryl group of HK is transferred onto a specific Asp residue on the RR. The activated RR can then effect changes in cellular physiology, often by regulating gene expression. Two-component pathways thus often enable cells to sense and respond to stimuli by inducing changes in transcription.
